Protein biosynthesis > translation initiation > pre-initiation complex (PIC) > eIF2B eIF2-GDP recycling complex
Galdieria sulphuraria, MapMan bin assignment (Mercator4 X4, Ensembl Plants 39)

Identifier: 17.3.1.5
Parent bin: Protein biosynthesis > translation initiation > pre-initiation complex (PIC)
Child terms with annotated genes: Protein biosynthesis > translation initiation > pre-initiation complex (PIC) > eIF2B eIF2-GDP recycling complex > eIF2B-alpha (1); Protein biosynthesis > translation initiation > pre-initiation complex (PIC) > eIF2B eIF2-GDP recycling complex > eIF2B-beta (1); Protein biosynthesis > translation initiation > pre-initiation complex (PIC) > eIF2B eIF2-GDP recycling complex > eIF2B-gamma (1); Protein biosynthesis > translation initiation > pre-initiation complex (PIC) > eIF2B eIF2-GDP recycling complex > eIF2B-delta (1); Protein biosynthesis > translation initiation > pre-initiation complex (PIC) > eIF2B eIF2-GDP recycling complex > eIF2B-epsilon (1)

Protein biosynthesis > translation initiation > pre-initiation complex (PIC) > eIF2B eIF2-GDP recycling complex > eIF2B-alpha (1):
- Gasu_15580 (translation initiation factor eIF-2B alpha subunit)

Protein biosynthesis > translation initiation > pre-initiation complex (PIC) > eIF2B eIF2-GDP recycling complex > eIF2B-beta (1):
Gasu_12620

Protein biosynthesis > translation initiation > pre-initiation complex (PIC) > eIF2B eIF2-GDP recycling complex > eIF2B-gamma (1):
- Gasu_62470 (translation initiation factor eIF-2B gamma subunit)

Protein biosynthesis > translation initiation > pre-initiation complex (PIC) > eIF2B eIF2-GDP recycling complex > eIF2B-delta (1):
Gasu_25540

Protein biosynthesis > translation initiation > pre-initiation complex (PIC) > eIF2B eIF2-GDP recycling complex > eIF2B-epsilon (1):
- Gasu_32290 (translation initiation factor eIF-2B epsilon subunit)
